Propanoate metabolism - Pseudodesulfovibrio portus
KEGG pathway ppor00640
Organism: Pseudodesulfovibrio portus (Prokaryotes > Bacteria > Thermodesulfobacteriota > Pseudodesulfovibrio)
The steps and any description are KEGG's general ones. This genome's genes are matched to them by orthology.
Class: Metabolism > Carbohydrate metabolism

[Reactions]
* Propanoyl-CoA <=> Propionyladenylate. Propionyladenylate + CoA <=> AMP + Propanoyl-CoA (R00926, EC 6.2.1.1). Catalysed by acetyl-CoA synthetase: acsA (JCM14722_20820), acs (JCM14722_20980), JCM14722_21490.
* Propionyladenylate <=> Propanoate. ATP + Propanoate <=> Diphosphate + Propionyladenylate (R01354, EC 6.2.1.1). Catalysed by acetyl-CoA synthetase: acsA, acs, JCM14722_21490.
* Propanoate <=> Propanoyl-CoA. ATP + Propanoate + CoA <=> ADP + Orthophosphate + Propanoyl-CoA (R00920, EC 6.2.1.13). Catalysed by acetate---CoA ligase (ADP-forming): JCM14722_21880, JCM14722_25960.
* Propanoyl phosphate <=> Propanoyl-CoA. Propanoyl-CoA + Orthophosphate <=> Propanoyl phosphate + CoA (R00921, EC 2.3.1.8). Catalysed by phosphate acetyltransferase: pta_1 (JCM14722_07490), pta_2 (JCM14722_09210).
* Enzyme N6-(dihydrolipoyl)lysine => Enzyme N6-(lipoyl)lysine. Enzyme N6-(dihydrolipoyl)lysine + NAD+ <=> Enzyme N6-(lipoyl)lysine + NADH + H+ (R07618, EC 1.8.1.4). Catalysed by dihydrolipoyl dehydrogenase: lpdA (JCM14722_29270).
* Propanoate <=> Propanoyl phosphate. ATP + Propanoate <=> ADP + Propanoyl phosphate (R01353, EC 2.7.2.1). Catalysed by acetate kinase: ackA_1 (JCM14722_07500), ackA_2 (JCM14722_09220).
* Acetyl-CoA => Malonyl-CoA. ATP + Acetyl-CoA + HCO3- <=> ADP + Orthophosphate + Malonyl-CoA (R00742, EC 6.4.1.2). Catalysed by acetyl-CoA carboxylase carboxyl transferase subunit alpha: JCM14722_31100, JCM14722_03220.
* Succinate <=> Succinyl-CoA. ATP + Succinate + CoA <=> ADP + Orthophosphate + Succinyl-CoA (R00405, EC 6.2.1.5). Catalysed by succinyl-CoA synthetase alpha subunit: sucCD (JCM14722_01620).
* Glycerone phosphate => Methylglyoxal. Glycerone phosphate <=> Methylglyoxal + Orthophosphate (R01016, EC 4.2.3.3). Catalysed by methylglyoxal synthase: mgsA (JCM14722_02190).
